Cofactor and Prosthetic Group Biosynthesis in Algoriphagus antarcticus DSM 15986
Subsystem of EMBL GEMs Algoriphagus antarcticus DSM 15986, a genome-scale metabolic model of Algoriphagus antarcticus DSM 15986. It holds 114 reactions and 100 genes.
The model file names no subsystems; reactions are grouped by the subsystem or pathway that their identifiers have in BiGG, VMH, KEGG or MetaCyc, so a group may be only a fragment of its pathway.

- Chorismate + L-Glutamine → 4-amino-4-deoxychorismate + L-Glutamate in the cytosol. 4-amino-4-deoxychorismate synthase (EC 2.6.1.85), encoded by WP_086542940.1 or (WP_086539341.1 and WP_086542940.1).
- 4-amino-4-deoxychorismate → 4-Aminobenzoate + H+ + Pyruvate in the cytosol. 4-aminobenzoate synthase (EC 4.1.3.38), encoded by WP_086541054.1 or WP_086542093.1 or WP_086542940.1.
- 4-Aminobenzoate + 6-hydroxymethyl-dihydropterin pyrophosphate → Dihydropteroate + Diphosphate in the cytosol. Dihydropteroate synthase (EC 2.5.1.15), encoded by WP_086542822.1.
- ATP + Dihydropteroate + L-Glutamate → ADP + 7,8-Dihydrofolate + H+ + Phosphate in the cytosol. Dihydrofolate synthase (EC 6.3.2.17), encoded by WP_086539930.1 or WP_086542822.1.
- 7,8-Dihydrofolate + H+ + NADPH ⇌ NADP+ + 5,6,7,8-Tetrahydrofolate in the cytosol. Dihydrofolate reductase (EC 1.5.1.3), encoded by WP_086542013.1.
- Glyceraldehyde 3-phosphate + H+ + Pyruvate → CO2 + 1-deoxy-D-xylulose 5-phosphate in the cytosol. 1-deoxy-D-xylulose 5-phosphate synthase (EC 2.2.1.7), encoded by WP_086543588.1.
- 1-deoxy-D-xylulose 5-phosphate + H+ + NADPH → 2-C-methyl-D-erythritol 4-phosphate + NADP+ in the cytosol. 1-deoxy-D-xylulose reductoisomerase (EC 1.1.1.267), encoded by WP_086541287.1.
- 2-C-methyl-D-erythritol 4-phosphate + CTP + H+ → 4-(cytidine 5'-diphospho)-2-C-methyl-D-erythritol + Diphosphate in the cytosol. 2-C-methyl-D-erythritol 4-phosphate cytidylyltransferase (EC 2.7.7.60), encoded by WP_086542631.1.
- 4-(cytidine 5'-diphospho)-2-C-methyl-D-erythritol + ATP → 2-phospho-4-(cytidine 5'-diphospho)-2-C-methyl-D-erythritol + ADP + H+ in the cytosol. 4-(cytidine 5'-diphospho)-2-C-methyl-D-erythritol kinase (EC 2.7.1.148), encoded by WP_086541480.1.
- 2-phospho-4-(cytidine 5'-diphospho)-2-C-methyl-D-erythritol → 2-C-methyl-D-erythritol 2,4-cyclodiphosphate + CMP in the cytosol. 2-C-methyl-D-erythritol 2,4-cyclodiphosphate synthase (EC 4.6.1.12), encoded by WP_086541397.1.
- 1-deoxy-D-xylulose 5-phosphate + NAD+ + O-Phospho-4-hydroxy-L-threonine → CO2 + H+ + 2 H2O + NADH + Pyridoxine 5'-phosphate + Phosphate in the cytosol. Pyridoxine 5'-phosphate synthase, encoded by WP_086542032.1 or (WP_086539344.1 and WP_086542032.1).
- O2 + Pyridoxine 5'-phosphate → Hydrogen peroxide + Pyridoxal 5'-phosphate in the cytosol. Pyridoxine 5'-phosphate oxidase (EC 1.4.3.5), encoded by WP_086542157.1.
- D-Alanine + Pyridoxal 5'-phosphate → Pyridoxamine 5'-phosphate + Pyruvate in the cytosol. D-alanine transaminase, encoded by WP_086541707.1.
- H2O + Pyridoxamine 5'-phosphate → Phosphate + Pyridoxamine in the cytosol. Hypothetical enyme (EC 3.1.3.74), no gene assigned.
- H2O + O2 + Pyridoxamine 5'-phosphate → Hydrogen peroxide + Ammonium + Pyridoxal 5'-phosphate in the cytosol. Pyridoxamine 5'-phosphate oxidase (EC 1.4.3.5), encoded by WP_086542157.1.
- L-Alanine + Pyridoxal 5'-phosphate → Pyridoxamine 5'-phosphate + Pyruvate in the cytosol. Alanine transaminase, encoded by WP_086541707.1.
- H2O + Pyridoxal 5'-phosphate → Phosphate + Pyridoxal in the cytosol. Pyridoxal 5-phosphate phosphatase (EC 3.1.3.74), encoded by WP_086542396.1.
- ATP + Pyridoxal → ADP + H+ + Pyridoxal 5'-phosphate in the cytosol. Pyridoxal kinase (EC 2.7.1.35), no gene assigned.
- H2O + Pyridoxine 5'-phosphate → Phosphate + Pyridoxine in the cytosol. Pyridoxine 5-phosphate phosphatase (EC 3.1.3.74), encoded by WP_086542396.1.
- ATP + L-Cysteine + L-Glutamate → ADP + Gamma-L-Glutamyl-L-cysteine + H+ + Phosphate in the cytosol. Gamma-glutamylcysteine synthetase (EC 6.3.2.2), no gene assigned.
- ATP + Gamma-L-Glutamyl-L-cysteine + Glycine → ADP + Reduced glutathione + H+ + Phosphate in the cytosol. Glutathione synthetase (EC 6.3.2.3), encoded by WP_086542289.1.
- Oxidized glutathione + H+ + NADPH ⇌ 2 Reduced glutathione + NADP+ in the cytosol. Glutathione oxidoreductase (EC 1.8.1.7), no gene assigned.
- ATP + L-Glutamate + TRNA (Glu) → AMP + L-Glutamyl-tRNA(Glu) + Diphosphate in the cytosol. Glutamyl-tRNA synthetase (EC 6.1.1.24), encoded by WP_086539402.1 or WP_086541528.1.
- L-Glutamyl-tRNA(Glu) + H+ + NADPH → L-Glutamate 1-semialdehyde + NADP+ + TRNA (Glu) in the cytosol. Glutamyl-tRNA reductase (EC 1.2.1.70), encoded by WP_086542813.1.
- L-Glutamate 1-semialdehyde ⇌ 5-Amino-4-oxopentanoate in the cytosol. Glutamate-1-semialdehyde aminotransferase (EC 5.4.3.8), encoded by WP_086542982.1.
- 2 5-Amino-4-oxopentanoate → H+ + 2 H2O + Porphobilinogen in the cytosol. Porphobilinogen synthase (EC 4.2.1.24), encoded by WP_086541773.1.
- H2O + 4 Porphobilinogen → Hydroxymethylbilane + 4 Ammonium in the cytosol. Hydroxymethylbilane synthase (EC 4.3.1.8), encoded by WP_086541802.1.
- Hydroxymethylbilane → H2O + Uroporphyrinogen III in the cytosol. Uroporphyrinogen-III synthase (EC 4.2.1.75), encoded by WP_086540028.1 or WP_086541118.1.
- 2 S-Adenosyl-L-methionine + Uroporphyrinogen III → 2 S-Adenosyl-L-homocysteine + Dihydrosirohydrochlorin + H+ in the cytosol. Uroporphyrinogen methyltransferase (EC 2.1.1.107), encoded by WP_086539495.1 or WP_086541118.1 or WP_086543099.1.
- Dihydrosirohydrochlorin + NAD+ → H+ + NADH + Sirohydrochlorin in the cytosol. Sirohydrochlorin dehydrogenase (NAD) (EC 1.3.1.76), encoded by WP_086539495.1 or WP_086543099.1.
- Fe2+ + Sirohydrochlorin → 3 H+ + Siroheme in the cytosol. Sirohydrochlorin ferrochelatase (EC 4.99.1.4), encoded by WP_086539495.1 or WP_086543099.1.
- 4 H+ + Uroporphyrinogen III → 4 CO2 + Coproporphyrinogen III in the cytosol. Uroporphyrinogen decarboxylase (uroporphyrinogen III) (EC 4.1.1.37), encoded by WP_086541780.1.
- Coproporphyrinogen III + 2 H+ + O2 → 2 CO2 + 2 H2O + Protoporphyrinogen IX in the cytosol. Coproporphyrinogen oxidase (O2 required) (EC 1.3.3.3), encoded by WP_086540126.1 or WP_086540628.1.
- 1.5 O2 + Protoporphyrinogen IX → 3 H2O + Protoporphyrin in the cytosol. Protoporphyrinogen oxidase (aerobic) (EC 1.3.3.4), encoded by WP_086541241.1 or WP_086541270.1 or WP_086542686.1.
- Fe2+ + Protoporphyrin → 2 H+ + Protoheme in the cytosol. Ferrochelatase (EC 4.99.1.1), encoded by WP_086540124.1.
- Farnesyl diphosphate + H2O + Protoheme → Heme O + Diphosphate in the cytosol. Heme O synthase (EC 2.5.1.-), encoded by WP_086539521.1.
- L-Glutamate + 2-Oxo-3-hydroxy-4-phosphobutanoate ⇌ 2-Oxoglutarate + O-Phospho-4-hydroxy-L-threonine in the cytosol. O-Phospho-4-hydroxy-L-threonine:2-oxoglutarate aminotransferase (EC 2.6.1.52), no gene assigned.
- H2O + O-Phospho-4-hydroxy-L-threonine → 4-Hydroxy-L-threonine + Phosphate in the cytosol. 4-Hydroxy-L-threonine synthase (EC 4.2.3.1), encoded by WP_086542449.1.
- 4-Hydroxy-L-threonine + ATP → ADP + H+ + O-Phospho-4-hydroxy-L-threonine in the cytosol. 4-Hydroxy-L-threonine kinase (EC 2.7.1), no gene assigned.
- L-Aspartate + H+ → Beta-Alanine + CO2 in the cytosol. Aspartate 1-decarboxylase (EC 4.1.1.15), encoded by WP_086541216.1.
- Beta-Alanine + ATP + (R)-Pantoate → AMP + H+ + (R)-Pantothenate + Diphosphate in the cytosol. Pantothenate synthase (EC 6.3.2.1), encoded by WP_086541217.1 or WP_086541458.1.
- ATP + (R)-Pantothenate → D-4'-Phosphopantothenate + ADP + H+ in the cytosol. Pantothenate kinase (EC 2.7.1.33), encoded by WP_086542678.1 or WP_086543137.1.
- D-4'-Phosphopantothenate + CTP + L-Cysteine → N-((R)-4-Phosphopantothenoyl)-L-cysteine + CMP + H+ + Diphosphate in the cytosol. Phosphopantothenate-cysteine ligase (EC 6.3.2.5), encoded by WP_086540800.1.
- N-((R)-4-Phosphopantothenoyl)-L-cysteine + H+ → CO2 + Pantetheine 4'-phosphate in the cytosol. Phosphopantothenoylcysteine decarboxylase (EC 4.1.1.36), encoded by WP_086540800.1.
- ATP + H+ + Pantetheine 4'-phosphate → Dephospho-CoA + Diphosphate in the cytosol. Pantetheine-phosphate adenylyltransferase (EC 2.7.7.3), encoded by WP_086542949.1.
- ATP + Dephospho-CoA → ADP + CoA + H+ in the cytosol. Dephospho-CoA kinase (EC 2.7.1.24), encoded by WP_086540044.1.
- L-Aspartate + O2 → H+ + Hydrogen peroxide + Iminoaspartate in the cytosol. L-aspartate oxidase (EC 1.4.3.16), no gene assigned.
- Dihydroxyacetone phosphate + Iminoaspartate → 2 H2O + Phosphate + Quinolinate in the cytosol. Quinolinate synthase (EC 2.5.1.72), no gene assigned.
- 2 H+ + 5-Phospho-alpha-D-ribose 1-diphosphate + Quinolinate → CO2 + Nicotinate D-ribonucleotide + Diphosphate in the cytosol. Nicotinate-nucleotide diphosphorylase (carboxylating) (EC 2.4.2.19), encoded by WP_086540135.1.
- GTP + H2O → Cyclic pyranopterin monophosphate + Diphosphate in the cytosol. Cyclic pyranopterin monophosphate synthase (EC 4.1.99.18), encoded by WP_086541122.1 and WP_086541123.1.
- Cyclic pyranopterin monophosphate + Cu2+ + 2 MoaD Protein with thiocarboxylate → 5 H+ + 2 MoaD Protein with carboxylate + Molybdopterin in the cytosol. Molybdopterin synthase, no gene assigned.
- ATP + H+ + MoaD Protein with carboxylate → MoaD Protein with bound AMP + Diphosphate in the cytosol. Molybdopterin synthase sulfurylase, encoded by WP_086541120.1.
- IscS with bound sulfur + MoaD Protein with bound AMP + NADH → AMP + IscS sulfur acceptor protein + MoaD Protein with thiocarboxylate + NAD+ in the cytosol. MoaD sulfuration (nadh, assumed), no gene assigned.
- L-Cysteine + IscS sulfur acceptor protein → L-Alanine + IscS with bound sulfur in the cytosol. ISC Cysteine desulfuration, encoded by WP_086539439.1 or WP_086540755.1.
- ATP + H+ + Molybdopterin → Adenylated molybdopterin + Diphosphate in the cytosol. Molybdopterin adenylyltransferase (EC 2.7.7.75), encoded by WP_086541122.1.
- Molybdenum cofactor + Adenylated molybdopterin → AMP + Bis-molybdenum cofactor + Cu2+ in the cytosol. Bis-molybdenum cofactor synthase, encoded by WP_086541115.1.
- Bis-molybdenum cofactor + GTP + H+ → Bis-molybdopterin mono-guanine dinucleotide + Diphosphate in the cytosol. Bis-molybdopterin guanine dinucleotide synthase (single GDP), encoded by WP_086541117.1.
- Bis-molybdopterin mono-guanine dinucleotide + GTP + H+ → Bis-molybdopterin guanine dinucleotide + Diphosphate in the cytosol. Bis-molybdopterin guanine dinucleotide synthase, encoded by WP_086541117.1.
- 2 H+ + Molybdate + Adenylated molybdopterin → AMP + Cu2+ + H2O + Molybdenum cofactor in the cytosol. Molybdenum cofactor synthase, encoded by WP_086541115.1.
- D-Ribulose 5-phosphate → 3,4-dihydroxy-2-butanone 4-phosphate + Formate + H+ in the cytosol. 3,4-Dihydroxy-2-butanone-4-phosphate synthase (EC 4.1.99.12), encoded by WP_086539866.1.
- 4-(1-D-Ribitylamino)-5-aminouracil + 3,4-dihydroxy-2-butanone 4-phosphate → 6,7-Dimethyl-8-(1-D-ribityl)lumazine + 2 H2O + Phosphate in the cytosol. Riboflavin synthase (EC 2.5.1.78), encoded by WP_086539461.1 or WP_086540332.1.
- 2 6,7-Dimethyl-8-(1-D-ribityl)lumazine → 4-(1-D-Ribitylamino)-5-aminouracil + Riboflavin in the cytosol. Riboflavin synthase (EC 2.5.1.9), encoded by WP_086539461.1.
- ATP + Riboflavin → ADP + FMN + H+ in the cytosol. Riboflavin kinase (EC 2.7.1.26), encoded by WP_086541598.1.
- ATP + FMN + H+ → FAD + Diphosphate in the cytosol. FMN adenylyltransferase (EC 2.7.7.2), encoded by WP_086541598.1.
- FMN + H+ + NADH → Reduced FMN + NAD+ in the cytosol. FMN reductase (EC 1.5.1.42), encoded by WP_086543696.1.
- H+ + 1-hydroxy-2-methyl-2-(E)-butenyl 4-diphosphate + NADH → Dimethylallyl diphosphate + H2O + NAD+ in the cytosol. 1-hydroxy-2-methyl-2-(E)-butenyl 4-diphosphate reductase (dmpp) (EC 1.17.1.2), encoded by WP_086539532.1 or WP_086543157.1.
- Dimethylallyl diphosphate + Isopentenyl diphosphate → Geranyl diphosphate + Diphosphate in the cytosol. Dimethylallyltranstransferase (EC 2.5.1.1), encoded by WP_086542411.1 or WP_086544025.1.
- Geranyl diphosphate + Isopentenyl diphosphate → Farnesyl diphosphate + Diphosphate in the cytosol. Geranyltranstransferase (EC 2.5.1.10), encoded by WP_086542411.1 or WP_086544025.1.
- Farnesyl diphosphate + 5 Isopentenyl diphosphate → All-trans-Octaprenyl diphosphate + 5 Diphosphate in the cytosol. Octaprenyl pyrophosphate synthase (EC 2.5.1.90), encoded by WP_086542411.1.
- 1,4-Dihydroxy-2-naphthoate + All-trans-Octaprenyl diphosphate → 2-Demethylmenaquinone 8 + CO2 + H+ + Diphosphate in the cytosol. 1,4-dihydroxy-2-naphthoate octaprenyltransferase, encoded by WP_086543488.1 or WP_086543809.1.
- 1,4-Dihydroxy-2-naphthoate + H+ + All-trans-Octaprenyl diphosphate → 2-Demethylmenaquinol 8 + CO2 + Diphosphate in the cytosol. 1,4-dihydroxy-2-naphthoate octaprenyltransferase (EC 2.5.1.74), encoded by WP_086543809.1.
- 2-Demethylmenaquinol 8 + S-Adenosyl-L-methionine → S-Adenosyl-L-homocysteine + H+ + Menaquinol 8 in the cytosol. S-adenosylmethione:2-demthylmenaquinole methyltransferase (menaquinone 8) (EC 2.1.1.163), encoded by WP_086541162.1 or WP_086541375.1.
- Farnesyl diphosphate + 8 Isopentenyl diphosphate → 8 Diphosphate + Undecaprenyl diphosphate in the cytosol. Undecaprenyl diphosphate synthase (EC 2.5.1, 2.5.1.31, 2.5.1.), encoded by WP_086540128.1.
- D-Erythrose 4-phosphate + H2O + NAD+ ⇌ 4-Phospho-D-erythronate + 2 H+ + NADH in the cytosol. Erythrose 4-phosphate dehydrogenase (EC 1.2.1.72), encoded by WP_086541337.1 or WP_086541603.1.
- 4-Phospho-D-erythronate + NAD+ ⇌ H+ + NADH + 2-Oxo-3-hydroxy-4-phosphobutanoate in the cytosol. Erythronate 4-phosphate (4per) dehydrogenase (EC 1.1.1.290), encoded by WP_086542029.1.
- ATP + GDP → AMP + H+ + Guanosine 3',5'-bis(diphosphate) in the cytosol. GDP diphosphokinase (EC 2.7.6.5), encoded by WP_086540960.1.
- H2O + Guanosine 3',5'-bis(diphosphate) → GDP + Diphosphate in the cytosol. Guanosine-3',5'-bis(diphosphate) 3'-diphosphatase (EC 3.1.7.2), encoded by WP_086539442.1.
- Reduced glutathione + H2O → Cys-Gly + L-Glutamate in the periplasm. Glutathione hydralase (periplasmic) (EC 3.4.19, 3.4.19.13), encoded by WP_086541142.1.
- GTP + H2O → 2-Amino-4-hydroxy-6-(erythro-1,2,3-trihydroxypropyl)dihydropteridine triphosphate + Formate + H+ in the cytosol. GTP cyclohydrolase I (EC 3.5.4.16), encoded by WP_086542991.1.
- 2-Amino-4-hydroxy-6-(erythro-1,2,3-trihydroxypropyl)dihydropteridine triphosphate + H2O → Dihydroneopterin monophosphate + H+ + Diphosphate in the cytosol. Dihydroneopterin triphosphate pyrophosphatase (EC 3.6.1.67), encoded by WP_086539896.1 or WP_086541089.1 or WP_086541838.1 or WP_086542835.1.
- Dihydroneopterin monophosphate + H2O → Dihydroneopterin + Phosphate in the cytosol. Dihydroneopterin monophosphate dephosphorylase (EC 3.6.1.-), encoded by WP_086541838.1 or WP_086542835.1.
- Dihydroneopterin ⇌ 6-hydroxymethyl dihydropterin + Glycolaldehyde in the cytosol. Dihydroneopterin aldolase reversible (EC 4.1.2.25), encoded by WP_086539572.1.
- 6-hydroxymethyl dihydropterin + ATP → 6-hydroxymethyl-dihydropterin pyrophosphate + AMP + H+ in the cytosol. 6-hydroxymethyl-dihydropterin pyrophosphokinase (EC 2.7.6.3), encoded by WP_086541849.1.
- GTP + 3 H2O → 2,5-Diamino-6-(ribosylamino)-4-(3H)-pyrimidinone 5'-phosphate + Formate + 2 H+ + Diphosphate in the cytosol. GTP cyclohydrolase II (25drapp) (EC 3.5.4.25), encoded by WP_086539866.1.
- 2,5-Diamino-6-(ribosylamino)-4-(3H)-pyrimidinone 5'-phosphate + H+ + H2O → 5-Amino-6-(5'-phosphoribosylamino)uracil + Ammonium in the cytosol. Diaminohydroxyphosphoribosylaminopryrimidine deaminase (25drapp) (EC 3.5.4.26), encoded by WP_086543604.1.
- 5-Amino-6-(5'-phosphoribosylamino)uracil + H+ + NADPH → 5-Amino-6-(5'-phosphoribitylamino)uracil + NADP+ in the cytosol. 5-amino-6-(5-phosphoribosylamino)uracil reductase (EC 1.1.1.193), encoded by WP_086543604.1 or (WP_086539461.1 and WP_086540332.1).
- 5-Amino-6-(5'-phosphoribitylamino)uracil + H2O → 4-(1-D-Ribitylamino)-5-aminouracil + Phosphate in the cytosol. Pyrimidine phosphatase (EC 3.1.3.-), encoded by WP_086540865.1 or (WP_086539461.1 and WP_086540332.1).
- ATP + GTP → AMP + Guanosine 3'-diphosphate 5'-triphosphate + H+ in the cytosol. GTP diphosphokinase (EC 2.7.6.5), encoded by WP_086540960.1.
- Guanosine 3'-diphosphate 5'-triphosphate + H2O → GTP + Diphosphate in the cytosol. Guanosine 3'-diphosphate 5'-triphosphate 3'-diphosphatase (EC 3.1.7.2), encoded by WP_086539442.1.
- Guanosine 3'-diphosphate 5'-triphosphate + H2O → H+ + Phosphate + Guanosine 3',5'-bis(diphosphate) in the cytosol. Guanosine-5'-triphosphate,3'-diphosphate diphosphatase (EC 3.6.1.40), encoded by WP_086541495.1.
- Chorismate ⇌ Isochorismate in the cytosol. Isochorismate synthase (EC 5.4.4.2), encoded by WP_086543340.1.
- H2O + Isochorismate → 2,3-Dihydro-2,3-dihydroxybenzoate + Pyruvate in the cytosol. Isochorismatase (EC 3.3.2.1), no gene assigned.
- 2,3-Dihydro-2,3-dihydroxybenzoate + NAD+ ⇌ 2,3-Dihydroxybenzoate + H+ + NADH in the cytosol. 2,3-dihydro-2,3-dihydroxybenzoate dehydrogenase (EC 1.3.1.28), no gene assigned.
- 2,3-Dihydroxybenzoate + ATP + H+ → (2,3-Dihydroxybenzoyl)adenylate + Diphosphate in the cytosol. 2,3-dihydroxybenzoate adenylate synthase (EC 2.7.7.58), no gene assigned.
- 3 (2,3-Dihydroxybenzoyl)adenylate + 3 L-seryl-AMP → 6 AMP + Enterochelin + 9 H+ in the cytosol. Enterochelin synthase, no gene assigned.
- H+ + 1-hydroxy-2-methyl-2-(E)-butenyl 4-diphosphate + NADH → H2O + Isopentenyl diphosphate + NAD+ in the cytosol. 1-hydroxy-2-methyl-2-(E)-butenyl 4-diphosphate reductase (ipdp) (EC 1.17.1.2), encoded by WP_086539532.1 or WP_086543157.1.
- 3-Methyl-2-oxobutanoate + H2O + 5,10-Methylenetetrahydrofolate → 2-Dehydropantoate + 5,6,7,8-Tetrahydrofolate in the cytosol. 3-methyl-2-oxobutanoate hydroxymethyltransferase (EC 2.1.2.11), encoded by WP_086542424.1.
- 2-Dehydropantoate + H+ + NADPH → NADP+ + (R)-Pantoate in the cytosol. 2-dehydropantoate 2-reductase (EC 1.1.1.169), no gene assigned.
- H2O + NAD+ → AMP + 2 H+ + NMN in the cytosol. NAD diphosphatase (EC 3.6.1.9), encoded by WP_086543453.1.
- ATP + H+ + NMN → NAD+ + Diphosphate in the cytosol. Nicotinamide-nucleotide adenylyltransferase (EC 2.7.7.18), encoded by WP_086540160.1 or WP_086542470.1.
- ATP + NAD+ → ADP + H+ + NADP+ in the cytosol. NAD kinase (EC 2.7.1.23), encoded by WP_086540053.1.
- H2O + NAD+ → ADPribose + H+ + Nicotinamide in the cytosol. NAD nucleosidase (EC 3.5.1.-), no gene assigned.
- H2O + Nicotinamide → Nicotinate + Ammonium in the cytosol. Nicotinamidase (EC 3.5.1.19), encoded by WP_086539750.1.
- ATP + H2O + Nicotinate + 5-Phospho-alpha-D-ribose 1-diphosphate → ADP + Nicotinate D-ribonucleotide + Phosphate + Diphosphate in the cytosol. Nicotinic acid mononucleotide pyrophosphorylase (EC 6.3.4.21), encoded by WP_086539749.1.
- ATP + Deamino-NAD+ + Ammonium → AMP + H+ + NAD+ + Diphosphate in the cytosol. NAD synthase (nh3) (EC 6.3.1.5), encoded by WP_086543283.1 or WP_086543751.1.
- ATP + N Ribosylnicotinamide C11H15N2O5 → ADP + H+ + NMN in the cytosol. Ribosylnicotinamide kinase (EC 2.7.1.22), encoded by WP_086544107.1.
- ATP + H+ + L-Serine ⇌ Diphosphate + L-seryl-AMP in the cytosol. (L-seryl)adenylate synthase, encoded by WP_086542115.1 or WP_086542964.1.
- 2-Succinyl-6-hydroxy-2,4-cyclohexadiene-1-carboxylate → H2O + O-Succinylbenzoate in the cytosol. O-succinylbenzoate-CoA synthase (EC 4.2.1.113), encoded by WP_086543230.1.
- ATP + CoA + O-Succinylbenzoate → AMP + Diphosphate + O-Succinylbenzoyl-CoA in the cytosol. O-succinylbenzoate-CoA ligase (EC 6.2.1.26), no gene assigned.
- O-Succinylbenzoyl-CoA → CoA + 1,4-Dihydroxy-2-naphthoate in the cytosol. Naphthoate synthase (EC 4.1.3.36), encoded by WP_086542760.1.
- ATP + Thiamin → ADP + H+ + Thiamin monophosphate in the cytosol. Thiamine kinase (EC 2.7.1.89), no gene assigned.
- ATP + Thiamin monophosphate → ADP + Thiamine diphosphate in the cytosol. Thiamine-phosphate kinase (EC 2.7.4.16), encoded by WP_086542571.1.
- 2 [4Fe-4S] iron-sulfur cluster + 2 H+ + Hydrogen peroxide → 2 [3Fe-4S] damaged iron-sulfur cluster + 2 Fe3+ + 2 H2O in the cytosol. Iron-sulfur cluster damage (peroxide, spontaneous), spontaneous (no gene).
- [3Fe-4S] damaged iron-sulfur cluster + Fe2+ → [4Fe-4S] iron-sulfur cluster in the cytosol. Iron-sulfur cluster repair, encoded by WP_086539907.1.

Genes: WP_086542449.1, WP_086541054.1, WP_086542093.1, WP_086542940.1, WP_086539341.1, WP_086541707.1, WP_086541162.1, WP_086541375.1, WP_086543604.1, WP_086539461.1, WP_086540332.1, WP_086541216.1, WP_086541115.1, WP_086541117.1, WP_086541480.1, WP_086541122.1, WP_086541123.1, WP_086540126.1, WP_086540628.1, WP_086539866.1, WP_086542013.1, WP_086539930.1, WP_086542822.1, WP_086543488.1, WP_086543809.1, WP_086539572.1, WP_086542411.1, WP_086544025.1, WP_086539532.1, WP_086543157.1, WP_086541838.1, WP_086542835.1, WP_086539896.1, WP_086541089.1, WP_086540044.1, WP_086541287.1, WP_086543588.1, WP_086541337.1, WP_086541603.1, WP_086540124.1, WP_086539907.1, WP_086541598.1, WP_086543696.1, WP_086542982.1, WP_086540960.1, WP_086539442.1, WP_086542813.1, WP_086539402.1, WP_086541528.1, WP_086541142.1, WP_086542289.1, WP_086542991.1, WP_086541495.1, WP_086539521.1, WP_086541802.1, WP_086541849.1, WP_086543340.1, WP_086539439.1, WP_086540755.1, WP_086541397.1, WP_086542631.1, WP_086542424.1, WP_086541120.1, WP_086543453.1, WP_086540053.1, WP_086543283.1, WP_086543751.1, WP_086539749.1, WP_086540160.1, WP_086542470.1, WP_086539750.1, WP_086540135.1, WP_086542760.1, WP_086541217.1, WP_086541458.1, WP_086542157.1, WP_086542032.1, WP_086539344.1, WP_086542396.1, WP_086542029.1, WP_086540865.1, WP_086542678.1, WP_086543137.1, WP_086541773.1, WP_086540800.1, WP_086541241.1, WP_086541270.1, WP_086542686.1, WP_086542949.1, WP_086544107.1, WP_086542115.1, WP_086542964.1, WP_086539495.1, WP_086543099.1, WP_086543230.1, WP_086542571.1, WP_086540128.1, WP_086541118.1, WP_086540028.1, WP_086541780.1